Fatty acid activation in Acidimicrobium ferrooxidans DSM 10331
Subsystem of EMBL GEMs Acidimicrobium ferrooxidans DSM 10331, a genome-scale metabolic model of Acidimicrobium ferrooxidans DSM 10331. It holds 3 reactions and 2 genes.
The model file names no subsystems; reactions are grouped by the subsystem or pathway that their identifiers have in BiGG, VMH, KEGG or MetaCyc, so a group may be only a fragment of its pathway.

1. Fatty acid  CoA ligase  hexadecanoate (FACOAL160), EC 6.2.1.3
   ATP + CoA + Hexadecanoate (n-C16:0) -> AMP + Palmitoyl-CoA (n-C16:0CoA) + Diphosphate  (cytosol)
   Genes: WP_015798037.1 or WP_015798777.1

2. Fatty acid  CoA ligase  hexadecenoate (FACOAL161)
   ATP + CoA + Hexadecenoate (n-C16:1) -> AMP + Hexadecenoyl-CoA (n-C16:1CoA) + Diphosphate  (cytosol)
   Genes: WP_015798037.1 or WP_015798777.1

3. Fatty acid  CoA ligase  octadecenoate (FACOAL181)
   ATP + CoA + Octadecenoate (n-C18:1) -> AMP + Octadecenoyl-CoA (n-C18:1CoA) + Diphosphate  (cytosol)
   Genes: WP_015798037.1 or WP_015798777.1